Organism: Handroanthus impetiginosus. Proteins placed by automatic annotation (unreviewed entries).

Member: gamma-glutamyltransferase (EC 2.3.2.2); glutathione gamma-glutamate hydrolase (EC 3.4.19.13). Genes: CDL12_22559 (A0A2G9GI04)
  an N-terminal (5-L-glutamyl)-[peptide] + an alpha-amino acid = 5-L-glutamyl amino acid + an N-terminal L-alpha-aminoacyl-[peptide] [RHEA:23904]
  glutathione + H2O = L-cysteinylglycine + L-glutamate [RHEA:28807]
  an S-substituted glutathione + H2O = an S-substituted L-cysteinylglycine + L-glutamate [RHEA:59468]
Member: glutathione gamma-glutamate hydrolase (EC 3.4.19.13); gamma-glutamyltransferase (EC 2.3.2.2). Genes: CDL12_21748 (A0A2G9GKA8)
  glutathione + H2O = L-cysteinylglycine + L-glutamate [RHEA:28807]
  an N-terminal (5-L-glutamyl)-[peptide] + an alpha-amino acid = 5-L-glutamyl amino acid + an N-terminal L-alpha-aminoacyl-[peptide] [RHEA:23904]
  an S-substituted glutathione + H2O = an S-substituted L-cysteinylglycine + L-glutamate [RHEA:59468]

Pathway: glutathione metabolism (sulfur metabolism) in Handroanthus impetiginosus.
